Organism: Alteromonas marina. Proteins placed by automatic annotation (unreviewed entries).

Sub-pathway: GMP from XMP (L-Gln route)
Step 1 of 1: GMP synthase (glutamine-hydrolyzing) (EC 6.3.5.2). Genes: guaA (RJ41_05675, A0A0B3XWR4)
  XMP + L-glutamine + ATP + H2O = GMP + L-glutamate + AMP + diphosphate + 2 H(+) [RHEA:11680]

Pathway: GMP biosynthesis (purine metabolism) in Alteromonas marina.
